CNIH1: predicted functional interactions
Reactome functional interaction network. Organism: Homo sapiens.

CNIH1 has a predicted functional interaction (classifier score) with ERGIC3 (0.89), FCER1G (0.89), FFAR2 (0.89), SAR1A (0.92), YIF1A (0.89).